Organism: Croceicoccus marinus E4A9, genome GCF_001661675.2 (Alphaproteobacteria); 5 of 13 orthologous groups of one pathway present.

- PanB, Ketopantoate hydroxymethyltransferase (COG0413; EC 2.1.2.11): A9D14_RS04250 (WP_066843212.1, 289 aa)
- PanC, Pantothenate synthetase (pantoate--beta-alanine ligase, AMP-forming) (COG0414; EC 6.3.2.1): A9D14_RS00285 (WP_066841973.1, 285 aa)
- CoaBC, Phosphopantothenoylcysteine synthetase (COG0452; EC 4.1.1.36;EC 6.3.2.5): A9D14_RS14215 (WP_087910526.1, 424 aa)
- CoaD, Phosphopantetheine adenylyltransferase (COG0669; EC 2.7.7.3): A9D14_RS06065 (WP_066844020.1, 173 aa)
- CoaE, Dephospho-CoA kinase (COG0237; EC 2.7.1.24): A9D14_RS13600 (WP_066847456.1, 198 aa)
Not found in this genome: PanE (COG1893), PanD (COG0853), GadA (COG0076), aPPS (COG1701), CoaA (COG1072), PanK (COG5146), PoK (COG1829), CAB4 (COG1019)

Pathway or system: Pantothenate/CoA biosynthesis.
